Methane metabolism in Methanocorpusculum labreanum Z
Subsystem of KBase model GCF_000015765.1, a genome-scale metabolic model of Methanocorpusculum labreanum Z. It holds 11 reactions and 25 genes.
The model file names no subsystems; reactions are grouped by the subsystem or pathway that their identifiers have in BiGG, VMH, KEGG or MetaCyc, so a group may be only a fragment of its pathway.

1. D-Fructose-1,6-bisphosphate 1-phosphohydrolase (rxn00549_c0), EC 3.1.3.11
   H2O + D-fructose-1,6-bisphosphate <-> Phosphate + D-fructose-6-phosphate  (cytosol)
   Genes: MLAB_RS07025 or MLAB_RS07030
   KEGG R00762

2. D-arabino-hex-3-ulose-6-phosphate isomerase (rxn03644_c0), EC 5.3.1.27
   D-arabino-6-Phospho-hex-3-ulose <-> D-fructose-6-phosphate  (cytosol)
   Genes: hxlB
   KEGG R05339

3. D-fructose-1,6-bisphosphate D-glyceraldehyde-3-phosphate-lyase (glycerone-phosphate-forming) (rxn00786_c0), EC 4.1.2.13
   D-fructose-1,6-bisphosphate <-> Glycerone-phosphate + Glyceraldehyde3-phosphate  (cytosol)
   Genes: MLAB_RS05990
   KEGG R01068

4. 5,10-Methylenetetrahydromethanopterin:coenzyme-F420 oxidoreductase (rxn03085_c0), EC 1.5.98.2, 1.5.99.11
   Reduced coenzyme F420 + 5,10-Methylenetetrahydromethanopterin <-> Coenzyme F420 + 5-Methyl-H4MPT  (cytosol)
   Genes: MLAB_RS00410
   KEGG R04464

5. Hydrogen:Coenzyme F420 oxidoreductase (rxn06299_c0), EC 1.12.98.1
   Coenzyme F420 + H2 <-> Reduced coenzyme F420  (cytosol)
   Genes: frhB or frhG or frhA
   KEGG R03025

6. 5,10-Methylenetetrahydromethanopterin:coenzyme-F420 oxidoreductase (rxn03079_c0), EC 1.12.98.2, 1.5.98.1, 1.5.99.9
   H+ + Coenzyme F420 + 5,10-Methylenetetrahydromethanopterin <-> Reduced coenzyme F420 + 5,10-Methenyltetrahydromethanopterin  (cytosol)
   Genes: MLAB_RS00425
   KEGG R04456

7. 5,10-Methenyltetrahydromethanopterin 10-hydrolase (decyclizing) (rxn02480_c0), EC 3.5.4.27
   H2O + 5,10-Methenyltetrahydromethanopterin <-> H+ + 5-Formyl-H4MPT  (cytosol)
   Genes: mch
   KEGG R03464

8. Formylmethanofuran:5,6,7,8-tetrahydromethanopterin 5-formyltransferase (rxn02431_c0), EC 2.3.1.101
   Methanofuran + 5-Formyl-H4MPT -> H+ + Formylmethanofuran + H4MPT  (cytosol)
   Genes: fhcD
   KEGG R03390

9. 5-Methyl-5,6,7,8-tetrahydromethanopterin:2-mercaptoethanesulfonate 2-methyltransferas (rxn03020_c0), EC 2.1.1.86
   CoM + 5-Methyl-H4MPT <-> H4MPT + Methyl CoM  (cytosol)
   Genes: MLAB_RS08235 or mtrE or (mtrA and mtrA) or mtrB or mtrH or mtrD or mtrC
   KEGG R04347

10. 2-(Methylthio)ethanesulfonate:N-(7-thioheptanoyl)-3-O-phosphothreonine S-(2-sulfoethyl)thiotransferase (rxn03127_c0), EC 2.8.4.1
   Methyl CoM + HTP <-> H+ + Methane + CoM-S-S-CoB  (cytosol)
   Genes: (mcrG and mcrG) or (mcrA and mcrA) or (mcrB and mcrB)
   KEGG R04541

11. Coenzyme B:coenzyme M:methanophenazine oxidoreductase (rxn03126_c0), EC 1.8.98.1
   H+ + CoM-S-S-CoB + Dihydromethanophenazine -> CoM + HTP + Methanophenazine  (cytosol)
   Genes: hdrB or hdrC or (MLAB_RS01240 and MLAB_RS05155)
   KEGG R04540

Genes: MLAB_RS07025, MLAB_RS07030, MLAB_RS05990, MLAB_RS00410, hdrB, hdrC, MLAB_RS01240, MLAB_RS05155, fhcD, mcrG, mcrA, mcrB, frhB, frhG, frhA, MLAB_RS08235, mtrE, mtrA, mtrB, mtrH, mtrD, mtrC, hxlB, MLAB_RS00425, mch